EMBL GEMs Caloramator australicus RC3: Pyruvate metabolism
Organism: Caloramator australicus RC3
6 reactions and 7 genes.
The model file names no subsystems; reactions are grouped by the subsystem or pathway that their identifiers have in BiGG, VMH, KEGG or MetaCyc, so a group may be only a fragment of its pathway.

1. Acetate kinase, EC 2.7.2.15
   Acetate + ATP ⇌ Acetyl phosphate + ADP  (cytosol)
   Genes: WP_008907702.1

2. Phosphotransacetylase, EC 2.3.1.8
   Acetyl-CoA + Phosphate ⇌ Acetyl phosphate + Coenzyme A  (cytosol)
   Genes: WP_008907624.1 or WP_008907701.1

3. Alcohol dehydrogenase (ethanol), EC 1.1.1.71
   Ethanol + Nicotinamide adenine dinucleotide ⇌ Acetaldehyde + H+ + Nicotinamide adenine dinucleotide - reduced  (cytosol)
   Genes: WP_008907976.1 or WP_008908210.1

4. Acetaldehyde dehydrogenase (acetylating), EC 1.2.1.10
   Acetaldehyde + Coenzyme A + Nicotinamide adenine dinucleotide ⇌ Acetyl-CoA + H+ + Nicotinamide adenine dinucleotide - reduced  (cytosol)
   Genes: WP_008907976.1

5. Succinyl-CoA:acetate CoA transferase, EC 2.8.3.18
   Acetate + Succinyl-CoA ⇌ Acetyl-CoA + Succinate  (cytosol)

6. Pyruvate formate lyase, EC 2.3.1.54
   Coenzyme A + Pyruvate → Acetyl-CoA + Formate  (cytosol)
   Genes: WP_008907459.1 or (WP_008907458.1 and WP_008907459.1)